# Starch and sucrose metabolism - Streptomyces stoeckheimensis
KEGG pathway ssto00500
Organism: Streptomyces stoeckheimensis (Prokaryotes > Bacteria > Actinomycetota > Streptomyces)
Genes are placed on KEGG's reference pathway by orthology. The organism may not use every step.
Only part of this genome's gene assignments is listed here.
Class: Metabolism > Carbohydrate metabolism

[Trehalose biosynthesis, D-glucose-1P => trehalose (module M00565, partly present)]
1. D-Glucose 1-phosphate => ADP-glucose. Reaction R00948.
2. ADP-glucose => Amylose. Reaction R02421.
3. Amylose <=> Starch (R02110, EC 2.4.1.18). Catalysed by 1,4-alpha-glucan branching enzyme: glgB (ACE1OC_13070).
4. Starch => Maltodextrin. Starch + n H2O <=> (n+1) Maltodextrin (R11261, EC 3.2.1.68). Catalysed by isoamylase: glgX (ACE1OC_12945), glgX (ACE1OC_33140).
5. Maltodextrin <=> 1-alpha-D-[(1->4)-alpha-D-Glucosyl](n-1)-alpha-D-glucopyranoside (R01824, EC 5.4.99.15). Catalysed by (1->4)-alpha-D-glucan 1-alpha-D-glucosylmutase: treY (ACE1OC_09820).
6. 1-alpha-D-[(1->4)-alpha-D-Glucosyl](n-1)-alpha-D-glucopyranoside => alpha,alpha-Trehalose. 1-alpha-D-[(1->4)-alpha-D-Glucosyl](n-1)-alpha-D-glucopyranoside + H2O <=> alpha,alpha-Trehalose + Maltodextrin (R11256, EC 3.2.1.141). Catalysed by maltooligosyltrehalose trehalohydrolase: treZ (ACE1OC_09840).

[Further reactions]
  D-Glucose 1-phosphate => UDP-glucose. UTP + D-Glucose 1-phosphate <=> Diphosphate + UDP-glucose (R00289, EC 2.7.7.9). Catalysed by UTP--glucose-1-phosphate uridylyltransferase: galU (ACE1OC_24365).
  Starch => D-Glucose 1-phosphate. Starch + Orthophosphate <=> Amylose + D-Glucose 1-phosphate (R02111, EC 2.4.1.1). Catalysed by glycogen phosphorylase: glgP (ACE1OC_13050).
  D-Glucose => D-Glucose 6-phosphate. ATP + D-Glucose <=> ADP + D-Glucose 6-phosphate (R00299, EC 2.7.1.2). Catalysed by glucokinase: ACE1OC_08825.
  D-Glucose 6-phosphate <=> D-Fructose 6-phosphate (R00771, EC 5.3.1.9). Catalysed by glucose-6-phosphate isomerase: pgi (ACE1OC_30610).
  alpha,alpha'-Trehalose 6-phosphate => alpha,alpha-Trehalose. alpha,alpha'-Trehalose 6-phosphate + H2O <=> alpha,alpha-Trehalose + Orthophosphate (R02778, EC 3.1.3.12). Catalysed by trehalose 6-phosphate phosphatase: otsB (ACE1OC_22600).
  Cellulose => Cellobiose. Cellulose + H2O <=> Cellulose + Cellobiose (R02886, EC 3.2.1.91). Catalysed by cellulose 1,4-beta-cellobiosidase: ACE1OC_37585.
  Cellodextrin <=> Cellobiose (R11308, EC 3.2.1.91). Catalysed by cellulose 1,4-beta-cellobiosidase: ACE1OC_37585.
  Starch <=> Dextrin + Maltose (R02112, EC 3.2.1.1). Catalysed by alpha-amylase: ACE1OC_28860; maltose alpha-D-glucosyltransferase / alpha-amylase: treS (ACE1OC_13060).
  Maltose => D-Glucose. Maltose + H2O <=> 2 D-Glucose (R00028, EC 3.2.1.20). Catalysed by alpha-glucosidase: ACE1OC_11090.
  Maltose <=> alpha,alpha-Trehalose (R01557, EC 5.4.99.16). Catalysed by maltose alpha-D-glucosyltransferase / alpha-amylase: treS.
  Maltose => Maltose 6'-phosphate. Protein N(pi)-phospho-L-histidine + Maltose <=> Protein histidine + Maltose 6'-phosphate (R04111, EC 2.7.1.208). Catalysed by maltose/glucose PTS system EIICB component: malX (ACE1OC_02410).
  Maltodextrin => Maltose. Maltodextrin + H2O <=> Maltose (R11262, EC 3.2.1.1). Catalysed by alpha-amylase: ACE1OC_28860; maltose alpha-D-glucosyltransferase / alpha-amylase: treS.
  Sucrose => D-Glucose + D-Fructose. Sucrose + H2O <=> D-Fructose + D-Glucose (R00801, EC 3.2.1.20). Catalysed by alpha-glucosidase: ACE1OC_11090.
